A KEGG organism pathway
Organism: Echinicola vietnamensis (Prokaryotes > Bacteria > Bacteroidota > Echinicola)
The steps and any description are KEGG's general ones. This genome's genes are matched to them by orthology.

[Reactions]
- 2,5-Dichloro-carboxymethylenebut-2-en-4-olide => 2,5-Dichloro-4-oxohex-2-enedioate. 2,5-Dichloro-carboxymethylenebut-2-en-4-olide + H2O <=> 2,5-Dichloro-4-oxohex-2-enedioate (R06835, EC 3.1.1.45). Catalysed by carboxymethylenebutenolidase: Echvi_1640.
- cis-2-Chloro-4-carboxymethylenebut-2-en-1,4-olide => 2-Chloromaleylacetate. cis-2-Chloro-4-carboxymethylenebut-2-en-1,4-olide + H2O <=> 2-Chloromaleylacetate (R05511, EC 3.1.1.45). Catalysed by carboxymethylenebutenolidase: Echvi_1640.
- trans-4-Carboxymethylenebut-2-en-4-olide => 2-Maleylacetate. trans-4-Carboxymethylenebut-2-en-4-olide + H2O <=> 2-Maleylacetate (R06838, EC 3.1.1.45). Catalysed by carboxymethylenebutenolidase: Echvi_1640.
- cis-4-Carboxymethylenebut-2-en-4-olide => 2-Maleylacetate. cis-4-Carboxymethylenebut-2-en-4-olide + H2O <=> 2-Maleylacetate (R03893, EC 3.1.1.45). Catalysed by carboxymethylenebutenolidase: Echvi_1640.
- Protoanemonin => cis-Acetylacrylate. Protoanemonin + H2O <=> cis-Acetylacrylate (R05510, EC 3.1.1.45). Catalysed by carboxymethylenebutenolidase: Echvi_1640.
- 2,3,5-Trichlorodienelactone => 2,3,5-Trichloromaleylacetate. 2,3,5-Trichlorodienelactone + H2O <=> 2,3,5-Trichloromaleylacetate (R09136, EC 3.1.1.45). Catalysed by carboxymethylenebutenolidase: Echvi_1640.

The pathway described above: Chlorocyclohexane and chlorobenzene degradation - Echinicola vietnamensis
KEGG pathway evi00361
Class: Metabolism > Xenobiotics biodegradation and metabolism
